Organism: Oryza barthii
Source: ObarthiiCyc enzyme list, placed on PMN pathways by enzyme name (computationally predicted pathway/genome database)

Steps:
1. UDP-α-D-glucose + trans-zeatin-O-glucoside => H+ + trans-zeatin-O-glucoside-7-N-glucoside + UDP (EC 2.4.1)
   enzyme: trans-zeatin-O-glucoside UDP glycosyltransferase, encoded by OBART03G39370, OBART09G14360
2. UDP-α-D-glucose + cis-zeatin => H+ + cis-zeatin-7-N-glucoside + UDP (EC 2.4.1)
   enzyme: UDP-glucose:cis-zeatin 7-N-glucosyltransferase, encoded by OBART03G39370, OBART09G14360
3. UDP-α-D-glucose + kinetin => H+ + kinetin-7-N-glucoside + UDP (EC 2.4.1)
   enzyme: UDP-glucose:kinetin 7-N-glucosyltransferase, encoded by OBART03G39370, OBART09G14360
4. UDP-α-D-glucose + benzyladenine => H+ + benzyladenine-7-N-glucoside + UDP (EC 2.4.1)
   enzyme: UDP-glucose:benzyladenine 7-N-glucosyltransferase, encoded by OBART03G39370, OBART09G14360
5. UDP-α-D-glucose + N6-dimethylallyladenine => H+ + isopentenyladenine-7-N-glucoside + UDP (EC 2.4.1)
   enzyme: UDP-glucose:isopentenyladenine 7-N-glucosyltransferase, encoded by OBART03G39370, OBART09G14360
6. UDP-α-D-glucose + dihydrozeatin => H+ + dihydrozeatin-7-N-glucose + UDP (EC 2.4.1)
   no enzyme is linked to this step in the database
7. UDP-α-D-glucose + trans-zeatin => H+ + trans-zeatin-7-N-glucoside + UDP (EC 2.4.1)
   enzyme: UDP-glucose:trans-zeatin 7-N-glucosyltransferase, encoded by OBART03G39370, OBART09G14360

Genes (2): OBART03G39370, OBART09G14360

The pathway described above is: cytokinins 7-N-glucoside biosynthesis

Identifier: PWY-2881
Synonyms: cytokinins conjugates biosynthesis
Pathway class: Cytokinin Biosynthesis; Metabolic Clusters
Evidence in the reference record: experimental
References: PMID 1534621, 15342621

Summary (from the reference record of this pathway):
Several types of cytokinins conjugation exist which render cytokinins inactive. When plants are subjected to high levels of cytokinin application, the major conjugate that forms is the 7-N-glucoside [PMID 15342621]. In contrast to the O-glucosides, the 7-N- and 9-N-glucosides are resistant to glucosidases [PMID 8235622], and this feature, together with their accimilation in the plant, has led to the suggestion that N-glucosylation is involved in detoxification [PMID 15342621].
